Pathway: Nitrotoluene degradation - Mahella australiensis
KEGG pathway mas00633
Organism: Mahella australiensis (Prokaryotes > Bacteria > Clostridia > Mahella)
Genes are placed on KEGG's reference pathway by orthology. The organism may not use every step.
Class: Metabolism > Xenobiotics biodegradation and metabolism

Reactions:
  2,4-Diamino-6-nitrotoluene <=> 2,4-Diamino-6-hydroxylaminotoluene (R08034, EC 1.2.7.1). Catalysed by pyruvate ferredoxin oxidoreductase alpha subunit: Mahau_2008; pyruvate ferredoxin oxidoreductase beta subunit: Mahau_2007; pyruvate ferredoxin oxidoreductase delta subunit: Mahau_2009; pyruvate ferredoxin oxidoreductase gamma subunit: Mahau_2010; anaerobic carbon-monoxide dehydrogenase iron sulfur subunit: Mahau_1708.
